D-alanine biosynthesis in Petropleomorpha daqingensis

Class: Amino-acid biosynthesis. Proteins placed by automatic annotation (unreviewed entries).

Sub-pathway: D-alanine from L-alanine
Step 1 of 1: alanine racemase (EC 5.1.1.1). Genes: GGQ55_001041 (A0A853CF80)
  L-alanine = D-alanine [RHEA:20249]
